# glutamic acid/glutamate metabolic pathway

Organism: Pan paniscus
Source: Rat Genome Database Pathway Ontology annotations
Evidence codes: ISO sequence orthology

Those metabolic reactions involved in the synthesis, utilization and/or degradation glutamic acid/glutamate. Glutamate is the major excitatory neurotransmitter.

Genes annotated directly (1):
- GLUL (glutamate-ammonia ligase): ISO from SMPDB; ISO PMID:28323

Genes annotated directly: ISO from SMPDB (22):
- CAD (carbamoyl-phosphate synthetase 2, aspartate transcarbamylase, and dihydroorotase)
- GLS2 (glutaminase 2)
- GPT (glutamic--pyruvic transaminase)
- QARS1 (glutaminyl-tRNA synthetase 1)
- ABAT (4-aminobutyrate aminotransferase)
- GNPNAT1 (glucosamine-phosphate N-acetyltransferase 1)
- NADSYN1 (NAD synthetase 1)
- GCLC (glutamate-cysteine ligase catalytic subunit)
- GAD1 (glutamate decarboxylase 1)
- GLUD1 (glutamate dehydrogenase 1)
- GSR (glutathione-disulfide reductase)
- GFPT1 (glutamine--fructose-6-phosphate transaminase 1)
- GSS (glutathione synthetase)
- ALDH5A1 (aldehyde dehydrogenase 5 family member A1)
- CPS1 (carbamoyl-phosphate synthase 1)
- NAGK (N-acetylglucosamine kinase)
- GCLM (glutamate-cysteine ligase modifier subunit)
- GMPS (guanosine monophosphate synthase)
- GOT2 (glutamic-oxaloacetic transaminase 2)
- ALDH4A1 (aldehyde dehydrogenase 4 family member A1)
- PPAT (phosphoribosyl pyrophosphate amidotransferase)
- EARS2 (glutamyl-tRNA synthetase 2, mitochondrial)

Identifier: PW:0000027
Parent terms: is a excitatory neurotransmitter metabolic pathway; is a hydrophilic amino acid metabolic pathway
